Pathway: Phenylalanine, tyrosine and tryptophan biosynthesis - Sideroxyarcus emersonii
KEGG pathway seme00400
Organism: Sideroxyarcus emersonii (Prokaryotes > Bacteria > Betaproteobacteria > Sideroxyarcus)
Genes are placed on KEGG's reference pathway by orthology. The organism may not use every step.
Class: Metabolism > Amino acid metabolism

[Shikimate pathway, phosphoenolpyruvate + erythrose-4P => chorismate (module M00022, complete in this genome)]
1) Phosphoenolpyruvate + D-Erythrose 4-phosphate => 2-Dehydro-3-deoxy-D-arabino-heptonate 7-phosphate. Phosphoenolpyruvate + D-Erythrose 4-phosphate + H2O <=> 2-Dehydro-3-deoxy-D-arabino-heptonate 7-phosphate + Orthophosphate (R01826, EC 2.5.1.54). Catalysed by 3-deoxy-7-phosphoheptulonate synthase: MIZ01_1814.
2) 2-Dehydro-3-deoxy-D-arabino-heptonate 7-phosphate => 3-Dehydroquinate. 2-Dehydro-3-deoxy-D-arabino-heptonate 7-phosphate <=> 3-Dehydroquinate + Orthophosphate (R03083, EC 4.2.3.4). Catalysed by shikimate kinase / 3-dehydroquinate synthase: MIZ01_0091.
3) 3-Dehydroquinate <=> 3-Dehydroshikimate. 3-Dehydroquinate <=> 3-Dehydroshikimate + H2O (R03084, EC 4.2.1.10). Catalysed by 3-dehydroquinate dehydratase II: MIZ01_2586.
4) 3-Dehydroshikimate <=> Shikimate. Shikimate + NADP+ <=> 3-Dehydroshikimate + NADPH + H+ (R02413, EC 1.1.1.25). Catalysed by shikimate dehydrogenase: MIZ01_0384.
5) Shikimate => Shikimate 3-phosphate. ATP + Shikimate <=> ADP + Shikimate 3-phosphate (R02412, EC 2.7.1.71). Catalysed by shikimate kinase / 3-dehydroquinate synthase: MIZ01_0091.
6) Shikimate 3-phosphate <=> 5-O-(1-Carboxyvinyl)-3-phosphoshikimate. Phosphoenolpyruvate + Shikimate 3-phosphate <=> Orthophosphate + 5-O-(1-Carboxyvinyl)-3-phosphoshikimate (R03460, EC 2.5.1.19). Catalysed by 3-phosphoshikimate 1-carboxyvinyltransferase: MIZ01_1811.
7) 5-O-(1-Carboxyvinyl)-3-phosphoshikimate => Chorismate. 5-O-(1-Carboxyvinyl)-3-phosphoshikimate <=> Chorismate + Orthophosphate (R01714, EC 4.2.3.5). Catalysed by chorismate synthase: MIZ01_0244.

[Tryptophan biosynthesis, chorismate => tryptophan (module M00023, complete in this genome)]
1) Chorismate => Anthranilate. Chorismate + Ammonia <=> Anthranilate + Pyruvate + H2O (R00985, EC 4.1.3.27). Catalysed by anthranilate synthase component I: MIZ01_0177; anthranilate synthase component II: MIZ01_0176. Alternatively: Chorismate + L-Glutamine <=> Anthranilate + Pyruvate + L-Glutamate (R00986, EC 4.1.3.27). Catalysed by anthranilate synthase component I: MIZ01_0177; anthranilate synthase component II: MIZ01_0176.
2) Anthranilate <=> N-(5-Phospho-D-ribosyl)anthranilate. N-(5-Phospho-D-ribosyl)anthranilate + Diphosphate <=> Anthranilate + 5-Phospho-alpha-D-ribose 1-diphosphate (R01073, EC 2.4.2.18). Catalysed by anthranilate phosphoribosyltransferase: MIZ01_0175.
3) N-(5-Phospho-D-ribosyl)anthranilate <=> 1-(2-Carboxyphenylamino)-1-deoxy-D-ribulose 5-phosphate (R03509, EC 5.3.1.24). Catalysed by phosphoribosylanthranilate isomerase: MIZ01_1871.
4) 1-(2-Carboxyphenylamino)-1-deoxy-D-ribulose 5-phosphate <=> Indoleglycerol phosphate. 1-(2-Carboxyphenylamino)-1-deoxy-D-ribulose 5-phosphate <=> Indoleglycerol phosphate + CO2 + H2O (R03508, EC 4.1.1.48). Catalysed by indole-3-glycerol phosphate synthase: MIZ01_2232.
5) Indoleglycerol phosphate <=> L-Tryptophan. L-Serine + Indoleglycerol phosphate <=> L-Tryptophan + D-Glyceraldehyde 3-phosphate + H2O (R02722, EC 4.2.1.20). Catalysed by tryptophan synthase alpha chain: MIZ01_1869; tryptophan synthase beta chain: MIZ01_1870.

[Tyrosine biosynthesis, chorismate => HPP => tyrosine (module M00025, partly present)]
1) Chorismate <=> Prephenate (R01715, EC 5.4.99.5). Catalysed by chorismate mutase / prephenate dehydratase: MIZ01_1816.
2) Prephenate <=> 3-(4-Hydroxyphenyl)pyruvate. Prephenate + NAD+ <=> 3-(4-Hydroxyphenyl)pyruvate + CO2 + NADH + H+ (R01728, EC 1.3.1.12). Catalysed by prephenate dehydrogenase: MIZ01_1813.
3) 3-(4-Hydroxyphenyl)pyruvate <=> L-Tyrosine. L-Tyrosine + 2-Oxoglutarate <=> 3-(4-Hydroxyphenyl)pyruvate + L-Glutamate (R00734, EC 2.6.1.1, 2.6.1.9). Catalysed by aspartate aminotransferase: MIZ01_1551; histidinol-phosphate aminotransferase: MIZ01_0522, MIZ01_1815.

[Further reactions]
* Prephenate => Phenylpyruvate. Prephenate <=> Phenylpyruvate + H2O + CO2 (R01373, EC 4.2.1.51). Catalysed by chorismate mutase / prephenate dehydratase: MIZ01_1816.
* Phenylpyruvate <=> L-Phenylalanine. L-Phenylalanine + 2-Oxoglutarate <=> Phenylpyruvate + L-Glutamate (R00694, EC 2.6.1.1, 2.6.1.9). Catalysed by aspartate aminotransferase: MIZ01_1551; histidinol-phosphate aminotransferase: MIZ01_0522, MIZ01_1815.
* L-Arogenate => L-Phenylalanine. L-Arogenate <=> L-Phenylalanine + H2O + CO2 (R00691, EC 4.2.1.51). Catalysed by chorismate mutase / prephenate dehydratase: MIZ01_1816.
* Chorismate => 3-Hydroxybenzoate. Chorismate <=> 3-Hydroxybenzoate + Pyruvate (R10597, EC 4.1.3.45). Catalysed by chorismate lyase / 3-hydroxybenzoate synthase: MIZ01_0277.
* Indoleglycerol phosphate <=> Indole. Indoleglycerol phosphate <=> Indole + D-Glyceraldehyde 3-phosphate (R02340, EC 4.2.1.20). Catalysed by tryptophan synthase alpha chain: MIZ01_1869; tryptophan synthase beta chain: MIZ01_1870.
* Indole => L-Tryptophan. L-Serine + Indole <=> L-Tryptophan + H2O (R00674, EC 4.2.1.20). Catalysed by tryptophan synthase alpha chain: MIZ01_1869; tryptophan synthase beta chain: MIZ01_1870.

[Compounds on the reference map, across all species]
Phosphoenolpyruvate; L-Tryptophan; L-Phenylalanine; L-Tyrosine; Anthranilate; 5-Phospho-alpha-D-ribose 1-diphosphate; Phenylpyruvate; 3,4-Dihydroxybenzoate; Chorismate; Prephenate; D-Erythrose 4-phosphate; Quinate; D-Fructose 1,6-bisphosphate; L-Aspartate 4-semialdehyde; Indole; Shikimate; 3-Hydroxybenzoate; L-Arogenate; 3-Dehydroquinate; D-Fructose 1-phosphate; 3-(4-Hydroxyphenyl)pyruvate; 5-O-(1-Carboxyvinyl)-3-phosphoshikimate; 1-(2-Carboxyphenylamino)-1-deoxy-D-ribulose 5-phosphate; 3-Dehydroshikimate; Shikimate 3-phosphate; Indoleglycerol phosphate; N-(5-Phospho-D-ribosyl)anthranilate; 2-Dehydro-3-deoxy-D-arabino-heptonate 7-phosphate; 6-Deoxy-5-ketofructose 1-phosphate; 2-Amino-3,7-dideoxy-D-threo-hept-6-ulosonic acid; L-Homophenylalanine; 2-Oxo-4-phenylbutyric acid; 2-Benzylmalic acid; 3-Benzylmalic acid; (4R,5R)-4,5-Dihydroxycyclohexa-1(6),2-diene-1-carboxylate

[Modules complete in this genome]
* Shikimate pathway, phosphoenolpyruvate + erythrose-4P => chorismate (M00022)
* Tryptophan biosynthesis, chorismate => tryptophan (M00023)

[Related pathways]
* Glycolysis / Gluconeogenesis; Pentose phosphate pathway; Ubiquinone and other terpenoid-quinone biosynthesis; Tyrosine metabolism; Phenylalanine metabolism; Benzoate degradation; Tryptophan metabolism; Carbon fixation by Calvin cycle; Folate biosynthesis
